Organism: Candidatus Roseilinea, genome GCA_025998955.1 (Chloroflexota); 9 of 11 orthologous groups of one pathway present.

- Cdd, Cytidine deaminase (COG0295; EC 3.5.4.5): KatS3mg053_3698 (BCX05760.1, 134 aa)
- SsnA, Cytosine deaminase (COG0402; EC 3.5.4.1): KatS3mg053_0480 (BCX02542.1, 447 aa), KatS3mg053_0582 (BCX02644.1, 441 aa), KatS3mg053_0590 (BCX02652.1, 449 aa), KatS3mg053_1017 (BCX03079.1, 506 aa), KatS3mg053_1375 (BCX03437.1, 467 aa), KatS3mg053_2212 (BCX04274.1, 511 aa), KatS3mg053_2226 (BCX04288.1, 660 aa), KatS3mg053_2662 (BCX04724.1, 450 aa), KatS3mg053_3850 (BCX05912.1, 453 aa)
- Upp, Uracil phosphoribosyltransferase (COG0035; EC 2.4.2.9): KatS3mg053_2947 (BCX05009.1, 209 aa)
- Udk, Uridine kinase (COG0572; EC 2.7.1.48): KatS3mg053_3552 (BCX05614.1, 325 aa)
- NrdB, Ribonucleotide reductase beta subunit (COG0208; EC 1.17.4.1): KatS3mg053_2504 (BCX04566.1, 266 aa)
- NrdA, Ribonucleotide reductase alpha subunit (COG0209; EC 1.17.4.1): KatS3mg053_3130 (BCX05192.1, 1582 aa)
- Tdk, Thymidine kinase (COG1435; EC 2.7.1.21): KatS3mg053_3107 (BCX05169.1, 193 aa)
- Udp, Uridine phosphorylase (COG2820; EC 2.4.2.3): KatS3mg053_1080 (BCX03142.1, 255 aa), KatS3mg053_1302 (BCX03364.1, 261 aa)
- URH1, Pyrimidine-specific ribonucleoside hydrolase (COG1957; EC 3.2.2.8): KatS3mg053_0581 (BCX02643.1, 306 aa), KatS3mg053_1061 (BCX03123.1, 322 aa), KatS3mg053_1650 (BCX03712.1, 295 aa), KatS3mg053_2961 (BCX05023.1, 326 aa)
Not found in this genome: PyrR (COG2065), DeoA (COG0213)

Pathway or system: Pyrimidine salvage.
